Pathway: Other glycan degradation - Tessaracoccus flavus
KEGG pathway tfl00511
Organism: Tessaracoccus flavus (Prokaryotes > Bacteria > Actinomycetota > Tessaracoccus)
Derived from the reference map by orthology, which does not show that the pathway is active here.
Class: Metabolism > Glycan biosynthesis and metabolism

Genes
  RPIT_12385: hypothetical protein [K01186; EC 3.2.1.18]
  RPIT_01075: hypothetical protein [K01190; EC 3.2.1.23]
